D-Glutamine and D-glutamate metabolism in unclassified Clostridiales 4 (metagenomic species pangenome msp_0807)
Subsystem of Gut microbiome atlas model msp_0807, a genome-scale metabolic model of unclassified Clostridiales 4 (metagenomic species pangenome msp_0807). It holds 3 reactions.
The model file names no subsystems; reactions are grouped by the subsystem or pathway that their identifiers have in BiGG, VMH, KEGG or MetaCyc, so a group may be only a fragment of its pathway.

- L-Glutamate <=> D-Glutamate in the cytosol. L-Glutamate racemase (EC 5.1.1.3), no gene assigned.
- ATP + D-Glutamate + UDP-N-acetylmuramoyl-L-alanine => ADP + Phosphate + H+ + UDP-N-acetylmuramoyl-L-alanyl-D-glutamate in the cytosol. UDP-N-acetylmuramoyl-L-alanine:D-glutamate ligase(ADP-forming) (EC 6.3.2.9), no gene assigned.
- ATP + L-Alanine + UDP-MurNAc => ADP + Phosphate + H+ + UDP-N-acetylmuramoyl-L-alanine in the cytosol. UDP-N-acetylmuramate:L-alanine ligase (ADP-forming) (EC 6.3.2.8), no gene assigned.